Pathway: Neuroactive ligand signaling - Anastrepha ludens (Mexican fruit fly)
KEGG pathway alud04082
Organism: Anastrepha ludens (Mexican fruit fly) (Eukaryotes > Animals > Insects > Diptera)
Derived from the reference map by orthology, which does not show that the pathway is active here.
Class: Environmental Information Processing > Signaling molecules and interaction

Neuroactive ligand signaling is a process where receptors and ligands on the cell membrane initiate intracellular signaling pathways. It plays a crucial role in the development of various brain disorders.

Interactions and regulation (reference wiring, genes placed by orthology):
* 128868446 [GNAQ]/128868559 [GNAQ] activates norpA/Plc21C.
* norpA/Plc21C is linked to 128865747 [PRKCA] group (128865747 [PRKCA], 128865974 [PRKCA], 128866835 [PRKCA], 128867229 [PRKCA], 128867666 [PRKCA], 128868721 [PRKCA]) via Diacylglycerol.
* L-Glutamate is linked to 128869555 [GRM3]/128869917 [GRM3], Nmdar1/Nmdar2 and GluRIB (relation type not given).
* 128869555 [GRM3]/128869917 [GRM3] activates Gbeta5 group (Gbeta5, Galphai, Galphao, Gbeta13F, Ggamma30A).
* Gbeta5 group inhibits rut group (rut, Adcy2, Ac3, Adcy8, Ac13E).
* Calcium cation/Sodium cation is linked to Nmdar1/Nmdar2 (relation type not given).
* Sodium cation is linked to GluRIB (relation type not given).
* Galphas activates rut group.
* rut group is linked to Pka-C1 via 3',5'-Cyclic AMP.
* L-Adrenaline/L-Noradrenaline is linked to Vmat/prt (relation type not given).
* L-Glutamate is linked to VGlut (relation type not given).
* Histamine is linked to Vmat/prt (relation type not given).
* 4-Aminobutanoate is linked to GABA-B-R2/GABA-B-R3/GABA-B-R1, Lcch3 group (Lcch3, Rdl, 128857590 [GABRA], 128860191 [GABRA]) and Gat (relation type not given).
* GABA-B-R2/GABA-B-R3/GABA-B-R1 activates Gbeta5 group.
* Glycine is linked to GlyT group (GlyT, List, 128858613 [SLC6A5_9], 128858614 [SLC6A5_9], 128864082 [SLC6A5_9], 128865809 [SLC6A5_9], 128867570 [SLC6A5_9], 128868372 [SLC6A5_9]) (relation type not given).
* 4-Aminobutanoate is linked to VGAT (relation type not given).
* Acetylcholine is linked to mAChR-B/mAChR-A (relation type not given).
* mAChR-B/mAChR-A activates 128868446 [GNAQ]/128868559 [GNAQ].
* Glycine is linked to VGAT (relation type not given).
* Adenosine is linked to AdoR (relation type not given).
* AdoR activates Gbeta5 group.
* 128855465 [ACHE]/128855896 [ACHE]/128855897 [ACHE] is linked to ChAT via Choline.
* ChAT is linked to VAChT via Acetylcholine.
* ATP is linked to MFS18 (relation type not given).
* Dopamine is linked to Dop1R1, Dop2R and DAT (relation type not given).
* Dop1R1 activates 128868446 [GNAQ]/128868559 [GNAQ].
* Dop2R activates Gbeta5 group.
* Dopamine is linked to Vmat/prt (relation type not given).
* Serotonin is linked to 5-HT2B/5-HT2A, 5-HT7, 128867000 [HTR1]/128867001 [HTR1]/128867553 [HTR1] and 128868266 [SLC6A4] (relation type not given).
* 128867000 [HTR1]/128867001 [HTR1]/128867553 [HTR1] activates Gbeta5 group.
* 5-HT7 activates Galphas.
* 5-HT2B/5-HT2A activates 128868446 [GNAQ]/128868559 [GNAQ].
* TkR99D/TkR86C activates 128868446 [GNAQ]/128868559 [GNAQ].
* Serotonin is linked to Vmat/prt (relation type not given).

Genes:
* 128868446: G protein alpha q subunit-like isoform X1 [K04634]
* 128868559: G protein alpha q subunit isoform X1 [K04634]
* norpA (128859038): 1-phosphatidylinositol 4,5-bisphosphate phosphodiesterase isoform X1 [K05858; EC 3.1.4.11]
* Plc21C (128862806): 1-phosphatidylinositol 4,5-bisphosphate phosphodiesterase classes I and II isoform X1 [K05858; EC 3.1.4.11]
* 128865747: protein kinase C, brain isozyme-like isoform X1 [K02677; EC 2.7.11.13]
* 128865974: protein kinase C, brain isozyme isoform X1 [K02677; EC 2.7.11.13]
* 128866835: protein kinase C, eye isozyme-like [K02677; EC 2.7.11.13]
* 128867229: protein kinase C, brain isozyme-like [K02677; EC 2.7.11.13]
* 128867666: protein kinase C, eye isozyme-like [K02677; EC 2.7.11.13]
* 128868721: protein kinase C, brain isozyme-like isoform X1 [K02677; EC 2.7.11.13]
* Galphas (128865734): guanine nucleotide-binding protein G(s) subunit alpha isoform X1 [K04632]
* rut (128857866): Ca(2+)/calmodulin-responsive adenylate cyclase isoform X1 [K08041; EC 4.6.1.1]
* Adcy2 (128861231): adenylate cyclase type 2 isoform X1 [K08042; EC 4.6.1.1]
* Ac3 (128863052): adenylate cyclase type 3 [K08043; EC 4.6.1.1]
* Adcy8 (128861701): adenylyl cyclase 78C isoform X1 [K08048; EC 4.6.1.1]
* Ac13E (128856978): adenylate cyclase type 9 [K08049; EC 4.6.1.1]
* Pka-C1 (128865245): cAMP-dependent protein kinase catalytic subunit 1 [K04345; EC 2.7.11.11]
* 128869555: metabotropic glutamate receptor-like isoform X1 [K04606]
* 128869917: metabotropic glutamate receptor-like [K04606]
* Galphai (128860389): G protein alpha i subunit [K04630]
* Galphao (128868357): G protein alpha o subunit isoform X1 [K04534]
* Gbeta13F (128856863): guanine nucleotide-binding protein subunit beta-1 [K04536]
* Gbeta5 (128859075): guanine nucleotide-binding protein subunit beta-5 [K04539]
* Ggamma30A (128863816): guanine nucleotide-binding protein subunit gamma-e [K04547]
* Nmdar1 (128864996): glutamate [NMDA] receptor subunit 1 [K05208]
* Nmdar2 (128857101): glutamate receptor ionotropic, NMDA 2B [K05210]
* GluRIB (128861694): LOW QUALITY PROTEIN: glutamate receptor 1 [K05199]
* VGlut (128864380): vesicular glutamate transporter 1 [K12302]
* GABA-B-R2 (128856009): gamma-aminobutyric acid type B receptor subunit 2 isoform X1 [K04615]
* GABA-B-R3 (128863332): uncharacterized protein LOC128863332 [K04615]
* GABA-B-R1 (128863611): gamma-aminobutyric acid type B receptor subunit 1 [K04615]
* 128857590: gamma-aminobutyric acid receptor subunit alpha-2 [K05175]
* 128860191: gamma-aminobutyric acid receptor alpha-like [K05175]
* Lcch3 (128858412): gamma-aminobutyric acid receptor subunit beta-like [K05181]
* Rdl (128861695): gamma-aminobutyric acid receptor subunit beta isoform X1 [K05181]
* Gat (128870043): sodium- and chloride-dependent GABA transporter 1 [K05034]
* VGAT (128868059): vesicular inhibitory amino acid transporter isoform X1 [K15015]
* 128858613: sodium-dependent nutrient amino acid transporter 1-like isoform X1 [K05038]
* 128858614: sodium-dependent nutrient amino acid transporter 1-like isoform X1 [K05038]
* 128864082: sodium- and chloride-dependent glycine transporter 1 [K05038]
* 128865809: sodium-dependent nutrient amino acid transporter 1-like isoform X1 [K05038]
* 128867570: sodium-dependent nutrient amino acid transporter 1 [K05038]
* 128868372: sodium-dependent nutrient amino acid transporter 1 isoform X1 [K05038]
* GlyT (128868682): LOW QUALITY PROTEIN: uncharacterized protein LOC128868682 [K05038]
* List (128868818): sodium-dependent nutrient amino acid transporter 1 isoform X1 [K05038]
* mAChR-B (128858610): probable muscarinic acetylcholine receptor gar-1 [K04131]
* mAChR-A (128867870): muscarinic acetylcholine receptor DM1 [K04131]
* 128855465: acetylcholinesterase isoform X1 [K01049; EC 3.1.1.7]
* 128855896: juvenile hormone esterase-like [K01049; EC 3.1.1.7]
* 128855897: juvenile hormone esterase-like [K01049; EC 3.1.1.7]
* ChT (128855211): high-affinity choline transporter 1 [K14387]
* ChAT (128855214): choline O-acetyltransferase [K00623; EC 2.3.1.6]
* VAChT (128855213): vesicular acetylcholine transporter [K14636]
* Dop1R1 (128855591): dopamine receptor 1 [K04144]
* Dop2R (128856528): LOW QUALITY PROTEIN: dopamine D2-like receptor [K04145]
* DAT (128867699): sodium-dependent dopamine transporter isoform X1 [K05036]
* Vmat (128866405): synaptic vesicular amine transporter [K08155]
* prt (128871968): synaptic vesicular amine transporter [K08155]
* 5-HT2B (128859603): dopamine receptor 3 [K04157]
* 5-HT2A (128870739): 5-hydroxytryptamine receptor 2A [K04157]
* 5-HT7 (128855675): 5-hydroxytryptamine receptor 1 [K04163]
* 128867000: 5-hydroxytryptamine receptor 2A-like [K04153]
* 128867001: 5-hydroxytryptamine receptor 2A-like [K04153]
* 128867553: 5-hydroxytryptamine receptor 2B-like [K04153]
* 128868266: sodium-dependent serotonin transporter [K05037]
* AdoR (128857431): uncharacterized protein LOC128857431 isoform X1 [K04266]
* MFS18 (128863415): solute carrier family 17 member 9 [K12303]
* TkR99D (128854905): tachykinin-like peptides receptor 99D [K04224]
* TkR86C (128867227): tachykinin-like peptides receptor 86C [K04224]
